Organism: Rattus norvegicus
Source: TargetScanHuman 8.0
Method: default predictions from seed matches in 3' UTRs; a lower score predicts stronger repression; sites lie in this species' sequence aligned to the human 3' UTR, and genes are matched by the human symbol

Cumulative weighted context++ score -0.4 or lower (6):
- C5orf34
- Cox7b (cytochrome c oxidase subunit 7B)
- Cystm1 (cysteine-rich transmembrane module containing 1)
- Lrrc4c (leucine rich repeat containing 4C)
- Mab21l1 (mab-21 like 1)
- Pgpep1l (pyroglutamyl-peptidase I-like)

Score from -0.4 to -0.2 (31):
Arhgap5, Azi2, Basp1, Cks1b, Dcun1d5, Fam91a1, Fhod3, Gabra5, Insm1, KIAA1598, Krt85, Lmo4, Lrrtm3, Luzp2, Meis2, Nectin3, Neurod6, Nfib, Nmnat2, Ptprg, Rb1cc1, SCGB1D1, Scgb1d2, Senp8, Slc26a3,
Slc6a14, Smarca5, Sptssa, Tacc2, Tbc1d8, Ubp1

Score weaker than -0.2, or not scored (300):
Abraxas2, Acsm3, Actr3, Acvr1c, Adipor2, Agfg1, Ago1, Ago3, Akt3, Alg14, Ampd2, Ankhd1, Ankrd50, Ankrd6, Apex2, Apln, Aptx, Arf6, Arhgap19, Atp6v0e1, Avl9, Bambi, Bcap29, Bdnf, Bhlhe40,
Bloc1s5, Bmi1, Brwd3, Btf3l4, C16orf72, C1s, C20orf112, Ca13, Cacna1c, Cadps, Camk1d, Capn13, Ccdc74a, Ccnd2, Cdh11, Cdk12, Cdk6, Cecr2, Celf1, Cenpp, Cep41, Cfap36, Cftr, Cggbp1, Chd1,
Chmp1b, Clasp1, Clic4, Clic6, Clock, Clstn2, Cluh, Cnbp, Cnot6, Cnppd1, Cnr1, Cntn3, COMMD3-BMI1, Cox7a2l, Cs, Csrnp3, Cuedc1, Cul3, Cul4a, Cxcr5, Cyfip2, Dag1, Dcaf7, Dennd5b, Dennd6a,
Dpysl2, Dsel, Dsg2, Ebf1, Ebpl, Edc3, Efnb2, Eif2b2, Elavl2, Elf1, Elf2, Ell, Elp1, Enc1, Epb41l1, Epc2, Erbb4, Fam171b, Far2, Farp1, Fbxo33, Fgf7, Fnip1, Foxd3, Fstl4,
G3bp1, Gabra3, Galnt15, Gatad2b, Glis3, Gpr137c, Gpt2, Grin2a, Hgf, HIAT1, Hivep2, Hmgcs1, Hnrnpr, Hsf5, Htr4, Hyou1, Id4, Igf2bp1, Ikzf2, Il6st, Inhbb, IQCJ-SCHIP1, Irs1, Irx5, Jade2,
KIAA1045, KIAA1522, Kif2a, Klf7, Klf9, Klhdc10, Kmt2d, Kpna1, Kpna6, Lamc2, Lamp5, Lcor, Ldlrap1, Lgalsl, Lif, Lingo1, Lmcd1, Lox, Lpp, Lzic, Mcf2l, Mdga1, Mdga2, Mdm4, Med14,
Mllt3, Mmgt1, Mmp14, Msl2, Mtdh, Muc20, Myt1l, Naa15, Nadk, Nav1, Nckap1l, Ncoa2, Nedd4l, Negr1, Nexmif, Nfat5, Nhlh2, Nkrf, Nkx6-1, Nova1, Nrip3, Nrp1, Nsd1, Nutf2, Opcml,
Otud4, P4ha1, P4ha2, Pank1, Pax5, Pcif1, Pdx1, Pex13, Phf8, Phox2b, Pianp, Pip4k2b, Pknox1, Ppargc1a, Ppp1r12a, Prdm5, Prkab1, Prpf40a, Pten, Pygo1, Qtman, Rab11a, Rad54l2, Ralgps1, Ranbp10,
Rbm12, Rbms1, Rfx7, Rnf152, Robo2, Rock1, Rpl31, Rps6ka3, Rtf1, Rtn4, Sar1b, Scarb2, Schip1, Scn3a, Scoc, Scyl2, Sel1l, Sfpq, Sgms2, Sh3pxd2b, Shisa6, Sipa1l3, Sla2, Slc17a7, Slc22a17,
Slc25a3, Slc25a30, Slc25a40, Slc30a4, Slc35a3, Slc35f5, Smarca1, Snrnp48, Snx13, Sobp, Socs5, Socs6, Spata2, Spats2, Spg11, Sppl3, St18, Stam, Stim2, Stk35, Stt3b, Stxbp6, Syncrip, Syt3, Syt6,
Sytl4, Tacc1, Tbc1d5, Tbl1x, Tcf4, Tet3, Tex264, Thrap3, Tmem106b, Tmem132b, Tmem215, Tmem231, Tmem255a, Tmem38b, Tmem70, Tnfsf15, Traf3, Trim44, Trps1, Tsc22d2, Tshz2, Tstd2, Ubap2l, Ubqln2, Ubr2,
Ubxn2a, Upf2, Usb1, Usp27x, Usp48, Vcan, Wdr37, Wnk3, Wnt2b, Xiap, Xrn1, Yy1, Zbtb10, Zbtb20, Zc3h6, Zdhhc20, Zfhx3, Zfhx4, Zfp770, Zfx, Zfy1, Zmym3, ZNF207, ZNF638, Zranb3

microRNA family: miR-653-5p (seed UGAAACA)
Members: rno-miR-653-5p UUGAAACAUUCUCUACUGAAC
